One subsystem of AGORA2 Eggerthella lenta RC46F, a genome-scale metabolic model of Eggerthella lenta RC46F, version 2.01: 12 reactions and 24 genes.

1. 5aizc decarboxylase, EC 4.1.1.21
   5-amino-1-(5-phospho-D-ribosyl)imidazole-4-carboxylate + proton => 5-amino-1-(5-phospho-D-ribosyl)imidazole + Carbon dioxide  (cytosol)
   Genes: ((Eggerthella_lenta_RC46F.CDS.629 or Eggerthella_lenta_RC46F.CDS.629_CDS) and unknown gene) or (Eggerthella_lenta_RC46F.CDS.629_CDS or Eggerthella_lenta_RC46F.CDS.629)
   MetaNetX MNXR81638

2. 5-Hydroxyisourate amidohydrolase
   5-Hydroxyisourate + Water <=> 5-Hydroxy-2-oxo-4-ureido-2,5-dihydro-1H-imidazole-5-carboxylate + proton  (cytosol)
   Genes: Eggerthella_lenta_RC46F.CDS.1008 or Eggerthella_lenta_RC46F.CDS.1008_CDS

3. adenosine hydrolase, EC 3.2.2.8
   Adenosine + Water => Adenine + D-ribose  (cytosol)
   Genes: Eggerthella_lenta_RC46F.CDS.1478_CDS or Eggerthella_lenta_RC46F.CDS.2070_CDS or Eggerthella_lenta_RC46F.CDS.1478 or Eggerthella_lenta_RC46F.CDS.2070
   MetaNetX MNXR68287

4. Purine-Nucleoside Phosphorylase (Deoxyadenosine), EC 2.4.2.1
   2-deoxyadenosine + hydrogenphosphate <=> 2-Deoxy-D-ribose 1-phosphate + Adenine  (cytosol)
   Genes: Eggerthella_lenta_RC46F.CDS.2509 or Eggerthella_lenta_RC46F.CDS.2509_CDS
   Rhea 27745; KEGG R02557; MetaNetX MNXR103344

5. Purine-Nucleoside Phosphorylase (Deoxyguanosine), EC 2.4.2.1, 2.4.2.4
   Deoxyguanosine + hydrogenphosphate <=> 2-Deoxy-D-ribose 1-phosphate + Guanine  (cytosol)
   Genes: Eggerthella_lenta_RC46F.CDS.2509_CDS or Eggerthella_lenta_RC46F.CDS.2509
   Rhea 27741; KEGG R01969; MetaNetX MNXR103346

6. Purine-Nucleoside Phosphorylase (Deoxyinosine), EC 2.4.2.1, 2.4.2.4
   Deoxyinosine + hydrogenphosphate <=> 2-Deoxy-D-ribose 1-phosphate + Hypoxanthine  (cytosol)
   Genes: Eggerthella_lenta_RC46F.CDS.2509_CDS or Eggerthella_lenta_RC46F.CDS.2509
   Rhea 27753; KEGG R02748; MetaNetX MNXR103348

7. Purine-Nucleoside Phosphorylase (Inosine), EC 2.4.2.1, 2.4.2.15
   Inosine + hydrogenphosphate <=> Hypoxanthine + alpha-D-Ribose 1-phosphate  (cytosol)
   Genes: Eggerthella_lenta_RC46F.CDS.2509 or Eggerthella_lenta_RC46F.CDS.2509_CDS
   Rhea 27649; KEGG R01863; MetaNetX MNXR103347

8. Purine-Nucleoside Phosphorylase (Guanosine), EC 2.4.2.1, 2.4.2.15
   Guanosine + hydrogenphosphate <=> Guanine + alpha-D-Ribose 1-phosphate  (cytosol)
   Genes: Eggerthella_lenta_RC46F.CDS.2509_CDS or Eggerthella_lenta_RC46F.CDS.2509
   Rhea 13236; KEGG R02147; MetaNetX MNXR103345

9. 5-Nucleotidase (IMP), EC 3.1.3.5, 3.1.3.99
   Water + IMP => Inosine + hydrogenphosphate  (cytosol)
   Genes: Eggerthella_lenta_RC46F.CDS.2165_CDS or Eggerthella_lenta_RC46F.CDS.2165
   Rhea 27721; KEGG R01126; MetaNetX MNXR102030

10. 5-Ureido-4-imidazole carboxylate hydrolase
   5-Ureido-4-imidazole carboxylate + Water + 2 proton <=> 4-Amino-5-imidazolecarboxylic acid + Carbon dioxide + Ammonium  (cytosol)
   Genes: Eggerthella_lenta_RC46F.CDS.2436_CDS or Eggerthella_lenta_RC46F.CDS.2737_CDS or Eggerthella_lenta_RC46F.CDS.1859 or Eggerthella_lenta_RC46F.CDS.2627_CDS or Eggerthella_lenta_RC46F.CDS.2627 or Eggerthella_lenta_RC46F.CDS.1859_CDS or Eggerthella_lenta_RC46F.CDS.2737 or Eggerthella_lenta_RC46F.CDS.2436

11. Ureidoglycine aminohydrolase, EC 3.5.3.26
   Water + Ureidoglycine <=> Ammonium + (-)-Ureidoglycolate  (cytosol)
   Genes: Eggerthella_lenta_RC46F.CDS.2436 or Eggerthella_lenta_RC46F.CDS.2737 or Eggerthella_lenta_RC46F.CDS.1859_CDS or Eggerthella_lenta_RC46F.CDS.2627 or Eggerthella_lenta_RC46F.CDS.2627_CDS or Eggerthella_lenta_RC46F.CDS.1859 or Eggerthella_lenta_RC46F.CDS.2737_CDS or Eggerthella_lenta_RC46F.CDS.2436_CDS
   MetaNetX MNXR84385

12. xanthine phosphoribosyltransferase, EC 2.4.2.22, 2.4.2.8
   5-Phospho-alpha-D-ribose 1-diphosphate + Xanthine => Diphosphate + Xanthosine 5-phosphate  (cytosol)
   Genes: (Eggerthella_lenta_RC46F.CDS.1266_CDS or Eggerthella_lenta_RC46F.CDS.1266) or (Eggerthella_lenta_RC46F.CDS.1336 or Eggerthella_lenta_RC46F.CDS.1336_CDS)
   KEGG R02142; MetaNetX MNXR105243

Subsystem: Purine catabolism